# Peptidoglycan biosynthesis - Shewanella aestuarii
KEGG pathway saes00550
Organism: Shewanella aestuarii (Prokaryotes > Bacteria > other Gammaproteobacteria > Shewanella)
Projected from a reference pathway through KEGG orthologs, so not all of it need apply to this organism.
Class: Metabolism > Glycan biosynthesis and metabolism

Peptidoglycan is a macromolecule made of long aminosugar strands cross-linked by short peptides. It forms the cell wall in bacteria surrounding the cytoplasmic membrane. The glycan strands are typically comprised of repeating N-acetylglucosamine (GlcNAc) and N-acetylmuramic acid (MurNAc) disaccharides. Each MurNAc is linked to a peptide of three to five amino acid residues. Disaccharide subunits are first assembled on the cytoplasmic side of the bacterial membrane on a polyisoprenoid anchor (lipid I and II). Polymerization of disaccharide subunits by transglycosylases and cross-linking of glycan strands by transpeptidases occur on the other side of the membrane. Bacterial cell wall biosynthesis inhibitors form a major class of antibiotics.

## Reactions
  UDP-N-acetyl-alpha-D-glucosamine => UDP-N-acetyl-3-(1-carboxyvinyl)-D-glucosamine. Phosphoenolpyruvate + UDP-N-acetyl-alpha-D-glucosamine <=> UDP-N-acetyl-3-(1-carboxyvinyl)-D-glucosamine + Orthophosphate (R00660, EC 2.5.1.7). Catalysed by UDP-N-acetylglucosamine 1-carboxyvinyltransferase: murA (HBH39_02550).
  UDP-N-acetyl-3-(1-carboxyvinyl)-D-glucosamine => UDP-N-acetylmuramate. UDP-N-acetylmuramate + NAD+ <=> UDP-N-acetyl-3-(1-carboxyvinyl)-D-glucosamine + NADH + H+ (R03191, EC 1.3.1.98). Catalysed by UDP-N-acetylmuramate dehydrogenase: murB (HBH39_00650).
  UDP-N-acetylmuramate => UDP-N-acetylmuramoyl-L-alanine. ATP + UDP-N-acetylmuramate + L-Alanine <=> ADP + Orthophosphate + UDP-N-acetylmuramoyl-L-alanine (R03193, EC 6.3.2.8). Catalysed by UDP-N-acetylmuramate--alanine ligase: murC (HBH39_16260).
  UDP-N-acetylmuramoyl-L-alanine => UDP-N-acetylmuramoyl-L-alanyl-D-glutamate. ATP + UDP-N-acetylmuramoyl-L-alanine + D-Glutamate <=> ADP + Orthophosphate + UDP-N-acetylmuramoyl-L-alanyl-D-glutamate (R02783, EC 6.3.2.9). Catalysed by UDP-N-acetylmuramoylalanine--D-glutamate ligase: HBH39_16275.
  UDP-N-acetylmuramoyl-L-alanyl-gamma-D-glutamyl-L-lysine + D-Alanyl-D-alanine => UDPMurNAc(oyl-L-Ala-D-gamma-Glu-L-Lys-D-Ala-D-Ala). ATP + UDP-N-acetylmuramoyl-L-alanyl-gamma-D-glutamyl-L-lysine + D-Alanyl-D-alanine <=> ADP + Orthophosphate + UDPMurNAc(oyl-L-Ala-D-gamma-Glu-L-Lys-D-Ala-D-Ala) (R04573, EC 6.3.2.10). Catalysed by UDP-N-acetylmuramoyl-tripeptide--D-alanyl-D-alanine ligase: murF (HBH39_16285).
  UDPMurNAc(oyl-L-Ala-D-gamma-Glu-L-Lys-D-Ala-D-Ala) + di-trans,poly-cis-Undecaprenyl phosphate => MurAc(oyl-L-Ala-D-gamma-Glu-L-Lys-D-Ala-D-Ala)-diphospho-undecaprenol. UDPMurNAc(oyl-L-Ala-D-gamma-Glu-L-Lys-D-Ala-D-Ala) + di-trans,poly-cis-Undecaprenyl phosphate <=> UMP + MurAc(oyl-L-Ala-D-gamma-Glu-L-Lys-D-Ala-D-Ala)-diphospho-undecaprenol (R05629, EC 2.7.8.13). Catalysed by phospho-N-acetylmuramoyl-pentapeptide-transferase: mraY (HBH39_16280).
  MurAc(oyl-L-Ala-D-gamma-Glu-L-Lys-D-Ala-D-Ala)-diphospho-undecaprenol => Undecaprenyl-diphospho-N-acetylmuramoyl-(N-acetylglucosamine)-L-alanyl-gamma-D-glutamyl-L-lysyl-D-alanyl-D-alanine. MurAc(oyl-L-Ala-D-gamma-Glu-L-Lys-D-Ala-D-Ala)-diphospho-undecaprenol + UDP-N-acetyl-alpha-D-glucosamine <=> Undecaprenyl-diphospho-N-acetylmuramoyl-(N-acetylglucosamine)-L-alanyl-gamma-D-glutamyl-L-lysyl-D-alanyl-D-alanine + UDP (R05662, EC 2.4.1.227). Catalysed by UDP-N-acetylglucosamine--N-acetylmuramyl-(pentapeptide) pyrophosphoryl-undecaprenol N-acetylglucosamine transferase: murG (HBH39_16265).
  UDP-N-acetylmuramoyl-L-alanyl-D-glutamate => UDP-N-acetylmuramoyl-L-alanyl-gamma-D-glutamyl-meso-2,6-diaminopimelate. ATP + UDP-N-acetylmuramoyl-L-alanyl-D-glutamate + meso-2,6-Diaminoheptanedioate <=> ADP + Orthophosphate + UDP-N-acetylmuramoyl-L-alanyl-gamma-D-glutamyl-meso-2,6-diaminopimelate (R02788, EC 6.3.2.13). Catalysed by UDP-N-acetylmuramoyl-L-alanyl-D-glutamate--2,6-diaminopimelate ligase: murE (HBH39_16290).
  UDP-N-acetylmuramoyl-L-alanyl-gamma-D-glutamyl-meso-2,6-diaminopimelate + D-Alanyl-D-alanine => UDP-N-acetylmuramoyl-L-alanyl-D-glutamyl-6-carboxy-L-lysyl-D-alanyl-D-alanine. ATP + UDP-N-acetylmuramoyl-L-alanyl-gamma-D-glutamyl-meso-2,6-diaminopimelate + D-Alanyl-D-alanine <=> ADP + Orthophosphate + UDP-N-acetylmuramoyl-L-alanyl-D-glutamyl-6-carboxy-L-lysyl-D-alanyl-D-alanine (R04617, EC 6.3.2.10). Catalysed by UDP-N-acetylmuramoyl-tripeptide--D-alanyl-D-alanine ligase: murF.
  UDP-N-acetylmuramoyl-L-alanyl-D-glutamyl-6-carboxy-L-lysyl-D-alanyl-D-alanine + di-trans,poly-cis-Undecaprenyl phosphate => Undecaprenyl-diphospho-N-acetylmuramoyl-L-alanyl-D-glutamyl-meso-2,6-diaminopimeloyl-D-alanyl-D-alanine. UDP-N-acetylmuramoyl-L-alanyl-D-glutamyl-6-carboxy-L-lysyl-D-alanyl-D-alanine + di-trans,poly-cis-Undecaprenyl phosphate <=> UMP + Undecaprenyl-diphospho-N-acetylmuramoyl-L-alanyl-D-glutamyl-meso-2,6-diaminopimeloyl-D-alanyl-D-alanine (R05630, EC 2.7.8.13). Catalysed by phospho-N-acetylmuramoyl-pentapeptide-transferase: mraY.
  Undecaprenyl-diphospho-N-acetylmuramoyl-L-alanyl-D-glutamyl-meso-2,6-diaminopimeloyl-D-alanyl-D-alanine => Undecaprenyl-diphospho-N-acetylmuramoyl-(N-acetylglucosamine)-L-alanyl-D-glutamyl-meso-2,6-diaminopimeloyl-D-alanyl-D-alanine. Undecaprenyl-diphospho-N-acetylmuramoyl-L-alanyl-D-glutamyl-meso-2,6-diaminopimeloyl-D-alanyl-D-alanine + UDP-N-acetyl-alpha-D-glucosamine <=> Undecaprenyl-diphospho-N-acetylmuramoyl-(N-acetylglucosamine)-L-alanyl-D-glutamyl-meso-2,6-diaminopimeloyl-D-alanyl-D-alanine + UDP (R05032, EC 2.4.1.227). Catalysed by UDP-N-acetylglucosamine--N-acetylmuramyl-(pentapeptide) pyrophosphoryl-undecaprenol N-acetylglucosamine transferase: murG.
  UDP-N-acetyl-3-(1-carboxyvinyl)-D-glucosamine => UDP-N-acetylmuramate. UDP-N-acetylmuramate + NADP+ <=> UDP-N-acetyl-3-(1-carboxyvinyl)-D-glucosamine + NADPH + H+ (R03192, EC 1.3.1.98). Catalysed by UDP-N-acetylmuramate dehydrogenase: murB.
  D-Alanine <=> D-Alanyl-D-alanine. ATP + 2 D-Alanine <=> ADP + Orthophosphate + D-Alanyl-D-alanine (R01150, EC 6.3.2.4). Catalysed by D-alanine-D-alanine ligase: HBH39_10375.
  trans,trans-Farnesyl diphosphate => di-trans,poly-cis-Undecaprenyl diphosphate. trans,trans-Farnesyl diphosphate + 8 Isopentenyl diphosphate <=> di-trans,poly-cis-Undecaprenyl diphosphate + 8 Diphosphate (R06447, EC 2.5.1.31). Catalysed by undecaprenyl diphosphate synthase: HBH39_11000.
  di-trans,poly-cis-Undecaprenyl diphosphate => di-trans,poly-cis-Undecaprenyl phosphate. di-trans,poly-cis-Undecaprenyl diphosphate + H2O <=> di-trans,poly-cis-Undecaprenyl phosphate + Orthophosphate (R05627, EC 3.6.1.27). Catalysed by undecaprenyl-diphosphatase: HBH39_02225.

## Other genes on the map
  HBH39_01460: PBP1A family penicillin-binding protein [K05366; EC 2.4.99.28, 3.4.16.4]
  mrcB (HBH39_03310): penicillin-binding protein 1B [K05365; EC 2.4.99.28, 3.4.16.4]
  ftsW (HBH39_16270): cell division protein FtsW [K03588; EC 2.4.99.28]
  rodA (HBH39_14045): rod shape-determining protein RodA [K05837; EC 2.4.99.28]
  mrdA (HBH39_14040): penicillin-binding protein 2 [K05515; EC 3.4.16.4]
  HBH39_16295: peptidoglycan glycosyltransferase FtsI [K03587; EC 3.4.16.4]
  HBH39_14060: D-alanyl-D-alanine carboxypeptidase [K07258; EC 3.4.16.4]
  dacB (HBH39_09055): D-alanyl-D-alanine carboxypeptidase/D-alanyl-D-alanine-endopeptidase [K07259; EC 3.4.16.4, 3.4.21.-]
